S-adenosylmethioninamine biosynthesis in Chiayiivirga flava

Class: Amine and polyamine biosynthesis. Proteins placed by automatic annotation (unreviewed entries).

Sub-pathway: S-adenosylmethioninamine from S-adenosyl-L-methionine
Step 1 of 1: adenosylmethionine decarboxylase (EC 4.1.1.50). Genes: speD (HNQ52_001723, A0A7W8G0E5)
  S-adenosyl-L-methionine + H(+) = S-adenosyl 3-(methylsulfanyl)propylamine + CO2 [RHEA:15981]
